Urea degradation in Pelagimonas varians

Class: Nitrogen metabolism. Proteins placed by automatic annotation (unreviewed entries).

Sub-pathway: CO(2) and NH(3) from urea (urease route)
Step 1 of 1: urease (EC 3.5.1.5). Genes: ureB1 (PEV8663_00777, A0A238K2K3), ureA1 (PEV8663_00775, A0A238K313), ureC1 (PEV8663_00778, A0A238K323)
  urea + 2 H2O + H(+) = hydrogencarbonate + 2 NH4(+) [RHEA:20557]
